# Phenylalanine, tyrosine and tryptophan biosynthesis - Methanothermus sociabilis JCM 10723
KEGG pathway msoc00400
Organism: Methanothermus sociabilis JCM 10723 (Prokaryotes > Archaea > Methanobacteriota > Methanobacteriales)
Derived from the reference map by orthology, which does not show that the pathway is active here.
Only part of this genome's gene assignments is listed here.
Class: Metabolism > Amino acid metabolism

Reactions:
- Phenylpyruvate <=> L-Phenylalanine. L-Phenylalanine + 2-Oxoglutarate <=> Phenylpyruvate + L-Glutamate (R00694, EC 2.6.1.9). Catalysed by histidinol-phosphate aminotransferase: hisC (JCM10723_11480).
- 3-(4-Hydroxyphenyl)pyruvate <=> L-Tyrosine. L-Tyrosine + 2-Oxoglutarate <=> 3-(4-Hydroxyphenyl)pyruvate + L-Glutamate (R00734, EC 2.6.1.9). Catalysed by histidinol-phosphate aminotransferase: hisC.
